Mycobacteroides abscessus M3 Ro

Carbohydrate-active enzymes of this genome, by CAZy family (locus or protein name [GenBank protein]).
Taxonomy ID: 36809
Lineage: cellular organisms; Bacteria; Bacillati; Actinomycetota; Actinomycetes; Mycobacteriales; Mycobacteriaceae; Mycobacteroides
Glycoside Hydrolases (GH) in 27 proteins; GlycosylTransferases (GT) in 39 proteins; Carbohydrate Esterases (CE) in 16 proteins; Carbohydrate-Binding Modules (CBM) in 5 proteins

GH1
  ACRYGS_16840 [YCU47329.1]
GH3
  ACRYGS_23580 [YCU51288.1]
GH6
  ACRYGS_25180 [YCU48696.1]
GH13
  ACRYGS_08115 [YCU50109.1]
  ACRYGS_08620 [YCU50189.1]
GH15
  ACRYGS_09020 [YCU50256.1]
  ACRYGS_03300 (OtsB) [YCU50933.1]
GH16
  ACRYGS_24995 [YCU48668.1]
  ACRYGS_09840 [YCU51042.1]
GH19
  ACRYGS_09695 [YCU50377.1]
  ACRYGS_00760 [YCU48902.1]
GH27
  ACRYGS_22815 [YCU48308.1]
GH63
  ACRYGS_25480 (GgH) [YCU48748.1]
GH76
  ACRYGS_22580 [YCU48268.1]
GH183
  ACRYGS_01950 [YCU49093.1]
GH184
  ACRYGS_02105 [YCU49119.1]
GHnc
  ACRYGS_08790 [YCU50217.1]
  ACRYGS_06535 [YCU50989.1]
  ACRYGS_08335 [YCU50145.1]
  ACRYGS_04755 [YCU49549.1]
  ACRYGS_25200 [YCU48699.1]
  ACRYGS_21685 [YCU48115.1]
  ACRYGS_07565 [YCU50017.1]
  ACRYGS_15135 (MltG) [YCU47057.1]
  ACRYGS_25295 [YCU48718.1]
GT1
  ACRYGS_24760 [YCU48631.1]
  ACRYGS_16180 [YCU47222.1]
  ACRYGS_21805 [YCU48135.1]
  ACRYGS_21845 [YCU51257.1]
  ACRYGS_21820 [YCU48138.1]
GT2
  ACRYGS_01320 (Glft1) [YCU48999.1]
  ACRYGS_11435 [YCU50661.1]
  ACRYGS_01165 [YCU48974.1]
  ACRYGS_18940 [YCU51199.1]
  ACRYGS_02935 [YCU49254.1]
  ACRYGS_20025 (MftF) [YCU47848.1]
  ACRYGS_04880 [YCU49566.1]
GT4
  ACRYGS_23660 [YCU48447.1]
  ACRYGS_05315 [YCU49639.1]
  ACRYGS_07495 (GlgA) [YCU50005.1]
  ACRYGS_17705 [YCU47465.1]
  ACRYGS_15360 [YCU47092.1]
  ACRYGS_05340 [YCU49643.1]
  ACRYGS_05335 [YCU49642.1]
  ACRYGS_20595 [YCU47942.1]
  ACRYGS_10530 [YCU50516.1]
  ACRYGS_11310 [YCU50644.1]
GT20
  ACRYGS_22015 [YCU48169.1]
GT28
  ACRYGS_10680 (MurG) [YCU50537.1]
GT35
  ACRYGS_09910 [YCU50415.1]
  ACRYGS_08120 (GlgP) [YCU50110.1]
GT39
  ACRYGS_06300 [YCU49812.1]
GT51
  ACRYGS_25385 [YCU51324.1]
  ACRYGS_02515 (Pona2) [YCU49185.1]
GT53
  ACRYGS_01235 [YCU48985.1]
GT81
  ACRYGS_07470 [YCU50001.1]
GT85
  ACRYGS_01260 [YCU48988.1]
GT87
  ACRYGS_00785 [YCU48907.1]
  ACRYGS_15765 [YCU47153.1]
  ACRYGS_01615 [YCU49042.1]
  ACRYGS_10575 [YCU50524.1]
GT89
  ACRYGS_01180 (ZomB) [YCU51345.1]
GT119
  ACRYGS_10675 (FtsW) [YCU50536.1]
  ACRYGS_00190 [YCU48812.1]
CE1
  ACRYGS_08690 [YCU50203.1]
  ACRYGS_01185 [YCU48977.1]
  ACRYGS_01190 [YCU48978.1]
CE4
  ACRYGS_15600 (PuuE) [YCU47127.1]
  ACRYGS_06945 [YCU49922.1]
CE5
  ACRYGS_17255 [YCU47395.1]
  ACRYGS_23320 [YCU51283.1]
  ACRYGS_05540 [YCU49675.1]
  ACRYGS_19920 [YCU47830.1]
  ACRYGS_19695 [YCU51210.1]
  ACRYGS_19685 [YCU51209.1]
  ACRYGS_19700 [YCU47791.1]
CE9
  ACRYGS_02035 (NagA) (fragment) [YCU49108.1]
CE14
  ACRYGS_07320 (MshB) [YCU49977.1]
  ACRYGS_21365 (McA) [YCU48072.1]
  ACRYGS_06765 (McA) [YCU49887.1]
CBM2
  ACRYGS_13675 [YCU46806.1]
CBM48+GH13
  ACRYGS_08110 (GlgB) [YCU50108.1]
  ACRYGS_14335 (GlgX) [YCU46921.1]
CBM50
  ACRYGS_12290 [YCU50806.1]
CBM50+CBM50+CBM50
  ACRYGS_25320 [YCU48721.1]